# Nucleotide metabolism > purines > ribonucleotide (RN) anabolism > N-succinyl 5-aminoimidazole-4-carboxamide RN synthase

Organism: Davidia involucrata
Source: MapMan bin assignment (PLAZA 5.0)

Genes assigned to this bin (2):
- Dinv42649
- Dinv44826

Identifier: 6.1.1.7
Parent bin: Nucleotide metabolism > purines > ribonucleotide (RN) anabolism
